EMBL GEMs Mycobacterium terrae CIP 104321: Purine and Pyrimidine Biosynthesis
Organism: Mycobacterium terrae CIP 104321
20 reactions and 22 genes.
The model file names no subsystems; reactions are grouped by the subsystem or pathway that their identifiers have in BiGG, VMH, KEGG or MetaCyc, so a group may be only a fragment of its pathway.

reaction | equation | compartment | EC | gene rule | PMID
ADSS: Adenylosuccinate synthase | L-Aspartate + GTP + IMP -> N6-(1,2-Dicarboxyethyl)-AMP + GDP + 2 H+ + Phosphate | cytosol | 6.3.4.4 | WP_085260740.1 | -
ADSL1r: Adenylsuccinate lyase | N6-(1,2-Dicarboxyethyl)-AMP <-> AMP + Fumarate | cytosol | 4.3.2.2 | WP_085261596.1 | -
ADSL2r: Adenylosuccinate lyase | (S)-2-[5-Amino-1-(5-phospho-D-ribosyl)imidazole-4-carboxamido]succinate <-> 5-Amino-1-(5-Phospho-D-ribosyl)imidazole-4-carboxamide + Fumarate | cytosol | 4.3.2.2 | WP_085261596.1 | -
AICART: Phosphoribosylaminoimidazolecarboxamide formyltransferase | 10-Formyltetrahydrofolate + 5-Amino-1-(5-Phospho-D-ribosyl)imidazole-4-carboxamide <-> 5-Formamido-1-(5-phospho-D-ribosyl)imidazole-4-carboxamide + 5,6,7,8-Tetrahydrofolate | cytosol | 2.1.2.3 | WP_085262594.1 | -
IMPC: IMP cyclohydrolase | H2O + IMP <-> 5-Formamido-1-(5-phospho-D-ribosyl)imidazole-4-carboxamide | cytosol | 3.5.4.10 | WP_085262594.1 | -
GARFT: Phosphoribosylglycinamide formyltransferase | 10-Formyltetrahydrofolate + N1-(5-Phospho-D-ribosyl)glycinamide <-> N2-Formyl-N1-(5-phospho-D-ribosyl)glycinamide + H+ + 5,6,7,8-Tetrahydrofolate | cytosol | 2.1.2.2 | WP_085260743.1 or WP_085262595.1 | -
PRFGS: Phosphoribosylformylglycinamidine synthase | ATP + N2-Formyl-N1-(5-phospho-D-ribosyl)glycinamide + L-Glutamine + H2O -> ADP + 2-(Formamido)-N1-(5-phospho-D-ribosyl)acetamidine + L-Glutamate + H+ + Phosphate | cytosol | 6.3.5.3 | WP_085261606.1 and WP_085261617.1 | -
PRAIS: Phosphoribosylaminoimidazole synthase | ATP + 2-(Formamido)-N1-(5-phospho-D-ribosyl)acetamidine -> ADP + 5-amino-1-(5-phospho-D-ribosyl)imidazole + 2 H+ + Phosphate | cytosol | 6.3.3.1 | WP_085261634.1 | -
ASPCT: Aspartate carbamoyltransferase | L-Aspartate + Carbamoyl phosphate -> N-Carbamoyl-L-aspartate + H+ + Phosphate | cytosol | 2.1.3.2 | WP_085259583.1 | -
DHORTS: Dihydroorotase | (S)-Dihydroorotate + H2O <-> N-Carbamoyl-L-aspartate + H+ | cytosol | 3.5.2.3 | WP_085259582.1 | -
CTPS2: CTP synthase (glutamine) | ATP + L-Glutamine + H2O + UTP -> ADP + CTP + L-Glutamate + 2 H+ + Phosphate | cytosol | 6.3.4.2 | WP_085262694.1 | -
DHORD2: Dihydoorotic acid dehydrogenase (quinone8) | (S)-Dihydroorotate + Ubiquinone-8 -> Orotate + Ubiquinol-8 | cytosol | - | WP_085262714.1 | -
ORPT: Orotate phosphoribosyltransferase | Orotidine 5'-phosphate + Diphosphate <-> Orotate + 5-Phospho-alpha-D-ribose 1-diphosphate | cytosol | 2.4.2.10 | WP_085260731.1 | -
GLUPRT: Glutamine phosphoribosyldiphosphate amidotransferase | L-Glutamine + H2O + 5-Phospho-alpha-D-ribose 1-diphosphate -> L-Glutamate + Diphosphate + 5-Phospho-beta-D-ribosylamine | cytosol | 2.4.2.14 | WP_085259295.1 or WP_085261620.1 | -
PRAGSr: Phosphoribosylglycinamide synthase | ATP + Glycine + 5-Phospho-beta-D-ribosylamine <-> ADP + N1-(5-Phospho-D-ribosyl)glycinamide + H+ + Phosphate | cytosol | 6.3.4.13 | WP_085261588.1 | -
DHORD5: Dihydroorotic acid (menaquinone-8) | (S)-Dihydroorotate + Menaquinone 8 -> Menaquinol 8 + Orotate | cytosol | - | WP_085262714.1 | -
IMPD: IMP dehydrogenase | H2O + IMP + NAD+ -> H+ + NADH + Xanthosine 5'-phosphate | cytosol | 1.1.1.205 | WP_085259446.1 and WP_085261300.1 and WP_085261301.1 | -
GMPS2: GMP synthase | ATP + L-Glutamine + H2O + Xanthosine 5'-phosphate -> AMP + L-Glutamate + GMP + 2 H+ + Diphosphate | cytosol | 6.3.5.2 | WP_085261296.1 | -
OMPDC: Orotidine-5'-phosphate decarboxylase | H+ + Orotidine 5'-phosphate -> CO2 + UMP | cytosol | 4.1.1.23 | WP_085259578.1 | -
PRASCSi: Phosphoribosylaminoimidazolesuccinocarboxamide synthase | 5-amino-1-(5-phospho-D-ribosyl)imidazole-4-carboxylate + L-Aspartate + ATP -> (S)-2-[5-Amino-1-(5-phospho-D-ribosyl)imidazole-4-carboxamido]succinate + ADP + H+ + Phosphate | cytosol | 6.3.2.6 | WP_085261598.1 | -

Genes: WP_085261596.1, WP_085260740.1, WP_085262594.1, WP_085259583.1, WP_085262694.1, WP_085262714.1, WP_085259582.1, WP_085260743.1, WP_085262595.1, WP_085259295.1, WP_085261620.1, WP_085261296.1, WP_085259446.1, WP_085261300.1, WP_085261301.1, WP_085259578.1, WP_085260731.1, WP_085261588.1, WP_085261634.1, WP_085261598.1, WP_085261606.1, WP_085261617.1